# Taurine and hypotaurine metabolism - Persicobacter psychrovividus
KEGG pathway ppsv00430
Organism: Persicobacter psychrovividus (Prokaryotes > Bacteria > Bacteroidota > Persicobacter)
Derived from the reference map by orthology, which does not show that the pathway is active here.
Class: Metabolism > Metabolism of other amino acids

## Phosphate acetyltransferase-acetate kinase pathway, acetyl-CoA => acetate (module M00579, complete in this genome)
Step 1: Acetyl-CoA <=> Acetyl phosphate. Acetyl-CoA + Orthophosphate <=> CoA + Acetyl phosphate (R00230, EC 2.3.1.8). Catalysed by phosphate acetyltransferase: PEPS_13180.
Step 2: Acetyl phosphate <=> Acetate. ATP + Acetate <=> ADP + Acetyl phosphate (R00315, EC 2.7.2.1). Catalysed by acetate kinase: ackA_1 (PEPS_13150), ackA_2 (PEPS_13160).

## Further reactions
- L-Alanine <=> Pyruvate. L-Alanine + NAD+ + H2O <=> Pyruvate + Ammonia + NADH + H+ (R00396, EC 1.4.1.1). Catalysed by alanine dehydrogenase: ald (PEPS_19880), PEPS_21500.

## Modules complete in this genome
- Phosphate acetyltransferase-acetate kinase pathway, acetyl-CoA => acetate (M00579)
